Organism: Corynebacterium uterequi. Proteins placed by automatic annotation (unreviewed entries).

Member: assimilatory sulfite reductase (ferredoxin) (EC 1.8.7.1). Genes: nasB (CUTER_01695, A0A0G3HCD7)
  hydrogen sulfide + 6 oxidized [2Fe-2S]-[ferredoxin] + 3 H2O = sulfite + 6 reduced [2Fe-2S]-[ferredoxin] + 7 H(+) [RHEA:23132]

Pathway: nitrate reduction (assimilation) (nitrogen metabolism) in Corynebacterium uterequi.
